One subsystem of AGORA2 Lactobacillus casei ERR2221304, a genome-scale metabolic model of Lactobacillus casei ERR2221304, version 2.01: 13 reactions and 11 genes.
Reactions are grouped by the subsystem they have in other AGORA2 strains.

reaction | equation | compartment | EC | gene rule | PMID
Methyltransferase | 5 Methyltetrahydropteroyltri L glutamate + S-Adenosyl-L-homocysteine + H+ <-> S-Adenosyl-L-methionine + Tetrahydropteroyltri L glutamate | cytoplasm | 2.1.1.- | ERR2221304.contigs.RAST.CDS.1071 | -
S-adenosylhomocysteine nucleosidase reversible | S-Adenosyl-L-homocysteine + H2O <-> Adenine + S-Ribosyl-L-homocysteine | cytoplasm | 3.2.2.9 | ERR2221304.contigs.RAST.CDS.2443 and ERR2221304.contigs.RAST.CDS.2443 | -
S-ribosylhomocysteine cleavage enzyme | S-Ribosyl-L-homocysteine -> 4,5-dihydroxy-2,3-pentanedione + L-homocysteine | cytoplasm | 4.4.1.21 | ERR2221304.contigs.RAST.CDS.2325 | -
5 methyltetrahydropteroyltriglutamate homocysteine S methyltransferase | 5 Methyltetrahydropteroyltri L glutamate + L-homocysteine -> L-methionine + Tetrahydropteroyltri L glutamate | cytoplasm | 2.1.1.14 | ERR2221304.contigs.RAST.CDS.1071 | -
Methionine Adenosyltransferase | ATP + H2O + L-methionine -> S-Adenosyl-L-methionine + phosphate + Diphosphate | cytoplasm | 2.5.1.6 | ERR2221304.contigs.RAST.CDS.452 | -
L-methionine-S-oxide reductase, reversible | L-Methionine Sulfoxide + Reduced thioredoxin <-> H2O + L-methionine + Oxidized thioredoxin | cytoplasm | 1.8.4.13, 1.8.4.14 | ERR2221304.contigs.RAST.CDS.1920 | -
cysteine synthase (Thiosulfate) | O-Acetyl-L-serine + Reduced thioredoxin + thiosulfate(2-) <-> Acetate + L-cysteine + H+ + Sulfite + Oxidized thioredoxin | cytoplasm | 2.5.1.47 | ERR2221304.contigs.RAST.CDS.2271 | -
Cysteine Desulfhydrase | L-cysteine + H2O -> Hydrogen sulfide + Ammonium + Pyruvate | cytoplasm | 4.4.1.1 | ERR2221304.contigs.RAST.CDS.1047 or ERR2221304.contigs.RAST.CDS.436 | -
cysteine synthase | O-Acetyl-L-serine + Hydrogen sulfide -> Acetate + L-cysteine + H+ | cytoplasm | 2.5.1.47 | ERR2221304.contigs.RAST.CDS.2271 | -
Cystathionine G-Lyase | L-cystathionine + H2O -> 2-Oxobutanoate + L-cysteine + Ammonium | cytoplasm | 4.4.1.1 | ERR2221304.contigs.RAST.CDS.1047 | -
cystathionine b-lyase | L-cystathionine + H2O -> L-homocysteine + Ammonium + Pyruvate | cytoplasm | 4.4.1.8 | ERR2221304.contigs.RAST.CDS.436 | -
homoserine O-succinyltransferase | L-homoserine + Succinyl-CoA -> CoA + O-Succinyl-L-homoserine | cytoplasm | 2.3.1.46 | ERR2221304.contigs.RAST.CDS.2272 | -
L-Serine Ammonia-Lyase Ec:4.3.1.17 | L-serine -> Ammonium + Pyruvate | cytoplasm | 4.3.1.17 | ERR2221304.contigs.RAST.CDS.1918 and ERR2221304.contigs.RAST.CDS.1917 | -

Subsystem: Methionine and cysteine metabolism